Prephenate biosynthesis in Mycolicibacterium sarraceniae

Class: Metabolic intermediate biosynthesis. Proteins placed by automatic annotation (unreviewed entries).

Sub-pathway: prephenate from chorismate
Step 1 of 1: chorismate mutase (EC 5.4.99.5). Genes: MSAR_39700 (A0A7I7SUZ5)
  chorismate = prephenate [RHEA:13897]
